Protein translocation > mitochondrion > outer mitochondrion membrane TOM translocation system > component OM64
Oropetium thomaeum, MapMan bin assignment (PLAZA 5.0)

Identifier: 23.2.1.7
Parent bin: Protein translocation > mitochondrion > outer mitochondrion membrane TOM translocation system

Genes assigned to this bin (1):
- Ot_Chr1_gn31369
